S-adenosyl-L-methionine biosynthesis in Bartonella quintana str. Toulouse

Class: Amino-acid biosynthesis. Proteins placed by automatic annotation (unreviewed entries).

Other members. Genes: metK (BQ02080, A0A0H3LV64)
